A KEGG organism pathway
Organism: Mycobacterium sp. MCS (Prokaryotes > Bacteria > Actinomycetota > Mycobacterium)
Projected from a reference pathway through KEGG orthologs, so not all of it need apply to this organism.

[Genes]
* Mmcs_3642: PE-PGRS family protein [K19720]
* Mmcs_4240: enolase [K01689; EC 4.2.1.11]

Name of this pathway: Cytoskeleton in muscle cells - Mycobacterium sp. MCS
KEGG pathway mmc04820
Class: Cellular Processes > Cell motility
